Organism: Zoysia japonica ssp. nagirizaki
Source: MapMan bin assignment (PLAZA 5.0)

Genes assigned to this bin (1):
- Zjn_sc00006.1.g06380.1.sm.mkhc

MapMan bin: Cell cycle organisation > mitosis and meiosis > sister chromatid separation > cohesin loading > SCC2-SCC4 adherin complex > adherin (SCC4)
Identifier: 13.3.4.2.1.2
Parent bin: Cell cycle organisation > mitosis and meiosis > sister chromatid separation > cohesin loading > SCC2-SCC4 adherin complex
